Pathway: Glyoxylate and dicarboxylate metabolism - Photobacterium sp. CCB-ST2H9
KEGG pathway phot00630
Organism: Photobacterium sp. CCB-ST2H9 (Prokaryotes > Bacteria > other Gammaproteobacteria > Photobacterium)
The steps and any description are KEGG's general ones. This genome's genes are matched to them by orthology.
Only part of this genome's gene assignments is listed here.
Class: Metabolism > Carbohydrate metabolism

[Glyoxylate cycle (module M00012, complete in this genome)]
Step 1: Acetyl-CoA + Oxaloacetate <=> Citrate. Citrate + CoA <=> Acetyl-CoA + H2O + Oxaloacetate (R00351, EC 2.3.3.5). Catalysed by 2-methylcitrate synthase: prpC (L4174_023145).
Step 2: Citrate <=> cis-Aconitate. Citrate <=> cis-Aconitate + H2O (R01325, EC 4.2.1.3). Catalysed by aconitate hydratase 2 / 2-methylisocitrate dehydratase: acnB (L4174_002155); aconitate hydratase A / 2-methylisocitrate dehydratase: acnA (L4174_008070).
Step 3: cis-Aconitate <=> Isocitrate. Isocitrate <=> cis-Aconitate + H2O (R01900, EC 4.2.1.3). Catalysed by aconitate hydratase 2 / 2-methylisocitrate dehydratase: acnB; aconitate hydratase A / 2-methylisocitrate dehydratase: acnA.
Step 4: Isocitrate => Glyoxylate. Isocitrate <=> Succinate + Glyoxylate (R00479, EC 4.1.3.1). Catalysed by isocitrate/methylisocitrate lyase: aceA (L4174_012610).
Step 5: Acetyl-CoA + Glyoxylate <=> (S)-Malate. (S)-Malate + CoA <=> Acetyl-CoA + H2O + Glyoxylate (R00472, EC 2.3.3.9). Catalysed by malate synthase: aceB (L4174_006805), aceB (L4174_012615).
Step 6: (S)-Malate <=> Oxaloacetate. (S)-Malate + NAD+ <=> Oxaloacetate + NADH + H+ (R00342, EC 1.1.1.37). Catalysed by malate dehydrogenase: mdh (L4174_014365).

[Further reactions]
- Acetyl-CoA => Acetoacetyl-CoA. 2 Acetyl-CoA <=> CoA + Acetoacetyl-CoA (R00238, EC 2.3.1.9). Catalysed by acetyl-CoA C-acetyltransferase: L4174_017755.
- 2-Phosphoglycolate => Glycolate. 2-Phosphoglycolate + H2O <=> Glycolate + Orthophosphate (R01334, EC 3.1.3.18). Catalysed by phosphoglycolate phosphatase: L4174_001280.
- Glyoxylate + L-Glutamate => 2-Oxoglutarate + Glycine. Glycine + 2-Oxoglutarate <=> Glyoxylate + L-Glutamate (R00372, EC 2.6.1.44). Catalysed by alanine-glyoxylate transaminase / serine-glyoxylate transaminase / serine-pyruvate transaminase: L4174_001645.
- Glyoxylate => Glycine. L-Alanine + Glyoxylate <=> Pyruvate + Glycine (R00369, EC 2.6.1.44). Catalysed by alanine-glyoxylate transaminase / serine-glyoxylate transaminase / serine-pyruvate transaminase: L4174_001645.
- L-Serine + Glyoxylate <=> Hydroxypyruvate + Glycine (R00588, EC 2.6.1.45). Catalysed by alanine-glyoxylate transaminase / serine-glyoxylate transaminase / serine-pyruvate transaminase: L4174_001645.
- Glycine => Ammonia. Glycine + Tetrahydrofolate + NAD+ <=> 5,10-Methylenetetrahydrofolate + Ammonia + CO2 + NADH + H+ (R01221, EC 1.4.1.27). Catalysed by glycine cleavage system P protein (glycine dehydrogenase): gcvP (L4174_019805); dihydrolipoyl dehydrogenase: lpdA (L4174_002140); glycine cleavage system T protein (aminomethyltransferase): gcvT (L4174_019785); glycine cleavage system H protein: gcvH (L4174_002575), gcvH (L4174_019800).
- Glyoxylate => 2-Hydroxy-3-oxopropanoate. 2 Glyoxylate <=> 2-Hydroxy-3-oxopropanoate + CO2 (R00013, EC 4.1.1.47). Catalysed by tartronate-semialdehyde synthase: gcl (L4174_006810).
- Hydroxypyruvate <=> 2-Hydroxy-3-oxopropanoate (R01394, EC 5.3.1.22). Catalysed by hydroxypyruvate isomerase: hyi (L4174_006815).
- D-Glycerate => 2-Phospho-D-glycerate. D-Glycerate + ATP <=> 2-Phospho-D-glycerate + ADP (R08572, EC 2.7.1.165). Catalysed by glycerate 2-kinase: L4174_002160.
- Acetate => Acetyl-CoA. ATP + Acetate + CoA <=> AMP + Diphosphate + Acetyl-CoA (R00235, EC 6.2.1.1). Catalysed by acetyl-CoA synthetase: acsA (L4174_007725), acs (L4174_015390).
- N-Formylderivatives => Formate. 10-Formyltetrahydrofolate + H2O <=> Formate + Tetrahydrofolate (R00944, EC 3.5.1.10). Catalysed by formyltetrahydrofolate deformylase: purU (L4174_011105).
- N-Formylderivatives => Formate. L-Formylkynurenine + H2O <=> Formate + L-Kynurenine (R01959, EC 3.5.1.9). Catalysed by arylformamidase: kynB (L4174_009040).

[Modules complete in this genome]
- Glyoxylate cycle (M00012)
- Glycine cleavage system (M00621)
